Thiamine biosynthesis in Blattabacterium Blattella germanica Bge Alboraia

Genome GCF_000022605.2 (Bacteroidota); 1 of 11 orthologous groups present.

- ThiN, Thiamine pyrophosphokinase (COG1564; EC 2.7.6.2): BLBBGE_RS03045 (WP_012841130.1, 186 aa)
  thiamine + ATP = thiamine diphosphate + AMP + H(+)
Not found in this genome: ThiC (COG0422), ThiD (COG0351), ThiS (COG2104), ThiE (COG0352), ThiI (COG0301), ThiG (COG2022), ThiH (COG1060), ThiL (COG0611), ThiM (COG2145), ThiR (COG1992)
